Cell cycle organisation > DNA replication > maturation > auxiliary factor (JHS1/DNA2)
Digitaria exilis, MapMan bin assignment (PLAZA 5.0)

Identifier: 13.2.4.4
Parent bin: Cell cycle organisation > DNA replication > maturation

Genes assigned to this bin (1):
- Dexi7A01G0017010
